Photosynthesis > photophosphorylation > photosystem II > photosynthetic acclimation > non-photochemical quenching (NPQ) > qE/qZ-type quenching > regulatory protein (FLAP1)
Amborella trichopoda, MapMan bin assignment (PLAZA 5.0)

Identifier: 1.1.1.5.3.1.4
Parent bin: Photosynthesis > photophosphorylation > photosystem II > photosynthetic acclimation > non-photochemical quenching (NPQ) > qE/qZ-type quenching

Genes assigned to this bin (1):
- ATR0737G105
